MapMan bin: Lipid metabolism > fatty acid metabolism > acetyl-CoA generation > plastidial pyruvate dehydrogenase complex > E1 pyruvate dehydrogenase subcomplex > subunit alpha
Species: Oryza sativa Japonica Group
Database: MapMan bin assignment (MapMan store resource 541)
Identifier: 5.1.2.2.1.1
Parent bin: Lipid metabolism > fatty acid metabolism > acetyl-CoA generation > plastidial pyruvate dehydrogenase complex > E1 pyruvate dehydrogenase subcomplex

Genes assigned to this bin (1):
- LOC4334968 (pyruvate dehydrogenase E1 component subunit alpha-3, chloroplastic-like)
